A KEGG organism pathway
Organism: Sphingobium yanoikuyae (Prokaryotes > Bacteria > Alphaproteobacteria > Sphingobium)
Projected from a reference pathway through KEGG orthologs, so not all of it need apply to this organism.

## Genes
  recJ (A6768_18495): single-stranded-DNA-specific exonuclease RecJ [K07462; EC 3.1.-.-]
  A6768_11735: single-stranded DNA-binding protein [K03111]
  A6768_11970: single-stranded DNA-binding protein [K03111]
  A6768_19645: single-stranded DNA-binding protein [K03111]
  A6768_23935: DNA replication/repair protein RecF [K03629]
  A6768_09655: DNA repair protein RecO [K03584]
  A6768_01375: recombination protein RecR [K06187]
  recA (A6768_18620): recombinase RecA [K03553]
  A6768_15820: DNA polymerase I [K02335; EC 2.7.7.7]
  A6768_21480: Holliday junction branch migration protein RuvA [K03550]
  A6768_21470: Holliday junction branch migration DNA helicase RuvB [K03551; EC 5.6.2.4]
  A6768_25235: crossover junction endodeoxyribonuclease RuvC [K01159; EC 3.1.21.10]
  A6768_10220: ATP-dependent DNA helicase RecG [K03655; EC 5.6.2.4]
  A6768_04340: DNA polymerase III subunit alpha [K02337; EC 2.7.7.7]
  A6768_24010: DNA polymerase III subunit beta [K02338; EC 2.7.7.7]
  A6768_13780: DNA polymerase III subunit gamma/tau [K02343; EC 2.7.7.7]
  A6768_21105: DNA polymerase III subunit delta [K02340; EC 2.7.7.7]
  A6768_07150: DNA polymerase III subunit delta' [K02341; EC 2.7.7.7]
  dnaQ (A6768_21220): DNA polymerase III subunit epsilon [K02342; EC 2.7.7.7]
  A6768_01080: DNA polymerase III subunit chi [K02339; EC 2.7.7.7]
  A6768_01325: primosomal protein N' [K04066; EC 5.6.2.4]

This pathway is Homologous recombination - Sphingobium yanoikuyae.
KEGG pathway sya03440
Class: Genetic Information Processing > Replication and repair
